A KEGG organism pathway
Organism: Zonotrichia albicollis (white-throated sparrow) (Eukaryotes > Animals > Birds > Passeriformes)
Projected from a reference pathway through KEGG orthologs, so not all of it need apply to this organism.

[Reaction sequence 1]
Step 1: Uracil <=> 5,6-Dihydrouracil. 5,6-Dihydrouracil + NADP+ <=> Uracil + NADPH + H+ (R00978, EC 1.3.1.2). Catalysed by dihydropyrimidine dehydrogenase (NADP+): DPYD (102066238).
Step 2: 5,6-Dihydrouracil <=> 3-Ureidopropionate. 5,6-Dihydrouracil + H2O <=> 3-Ureidopropionate (R02269, EC 3.5.2.2). Catalysed by dihydropyrimidinase: DPYS (102064052).
Step 3: 3-Ureidopropionate => beta-Alanine. 3-Ureidopropionate + H2O <=> beta-Alanine + CO2 + Ammonia (R00905, EC 3.5.1.6). Catalysed by beta-ureidopropionase: UPB1 (102070084).
Step 4: New starting compound: Thymine <=> (R)-5,6-Dihydrothymine. (R)-5,6-Dihydrothymine + NADP+ <=> Thymine + NADPH + H+ (R01415, EC 1.3.1.2). Catalysed by dihydropyrimidine dehydrogenase (NADP+): DPYD.
Step 5: (R)-5,6-Dihydrothymine <=> (R)-3-Ureidoisobutyrate. (R)-5,6-Dihydrothymine + H2O <=> (R)-3-Ureidoisobutyrate (R03055, EC 3.5.2.2). Catalysed by dihydropyrimidinase: DPYS.
Step 6: (R)-3-Ureidoisobutyrate => (R)-3-Amino-2-methylpropanoate. (R)-3-Ureidoisobutyrate + H2O <=> (R)-3-Amino-2-methylpropanoate + CO2 + Ammonia (R04666, EC 3.5.1.6). Catalysed by beta-ureidopropionase: UPB1.

[Reaction sequence 2]
Step 1: UDP => dUDP. dUDP + Thioredoxin disulfide + H2O <=> Thioredoxin + UDP (R02018, EC 1.17.4.1). Catalysed by ribonucleoside-diphosphate reductase subunit M1: RRM1 (102074186); ribonucleoside-diphosphate reductase subunit M2: RRM2 (102061383), RRM2B (102066820).
Step 2: dUDP <=> dUTP. ATP + dUDP <=> ADP + dUTP (R02331, EC 2.7.4.6). Catalysed by nucleoside-diphosphate kinase: NME7 (102062474), 102061231, 102061405, 102066627; adenylate/nucleoside-diphosphate kinase: AK9 (102067251).
Step 3: dUTP => dUMP. dUTP + H2O <=> dUMP + Diphosphate (R02100, EC 3.6.1.23). Catalysed by dUTP diphosphatase: DUT (102063296).
Step 4: dUMP => dTMP. dUMP + 5,10-Methylenetetrahydrofolate <=> Dihydrofolate + dTMP (R02101, EC 2.1.1.45). Catalysed by thymidylate synthase: TYMS (102066678).
Step 5: dTMP => dTDP. ATP + dTMP <=> ADP + dTDP (R02094, EC 2.7.4.9). Catalysed by dTMP kinase: DTYMK (102070536).
Step 6: dTDP <=> dTTP. ATP + dTDP <=> ADP + dTTP (R02093, EC 2.7.4.6). Catalysed by nucleoside-diphosphate kinase: NME7, 102061231, 102061405, 102066627; adenylate/nucleoside-diphosphate kinase: AK9.

[Reaction sequence 3]
Step 1: UMP <=> UDP. ATP + UMP <=> ADP + UDP (R00158, EC 2.7.4.14). Catalysed by UMP-CMP kinase: CMPK1 (102070221); UMP-CMP kinase 2, mitochondrial: CMPK2 (102067315).
Step 2: UDP <=> UTP. ATP + UDP <=> ADP + UTP (R00156, EC 2.7.4.6). Catalysed by nucleoside-diphosphate kinase: NME7, 102061231, 102061405, 102066627; adenylate/nucleoside-diphosphate kinase: AK9.
Step 3: UTP => CTP. ATP + UTP + Ammonia <=> ADP + Orthophosphate + CTP (R00571, EC 6.3.4.2). Catalysed by CTP synthase: CTPS2 (102066592), CTPS1 (102061068). Alternatively: ATP + UTP + L-Glutamine + H2O <=> ADP + Orthophosphate + CTP + L-Glutamate (R00573, EC 6.3.4.2). Catalysed by CTP synthase: CTPS2, CTPS1.
Step 4: CTP <=> CDP. ATP + CDP <=> ADP + CTP (R00570, EC 2.7.4.6). Catalysed by nucleoside-diphosphate kinase: NME7, 102061231, 102061405, 102066627; adenylate/nucleoside-diphosphate kinase: AK9.

[Reaction sequence 4]
Step 1: ADP => dADP. dADP + Thioredoxin disulfide + H2O <=> Thioredoxin + ADP (R02017, EC 1.17.4.1). Catalysed by ribonucleoside-diphosphate reductase subunit M1: RRM1; ribonucleoside-diphosphate reductase subunit M2: RRM2, RRM2B.
Step 2: dADP => dATP. ATP + dADP <=> ADP + dATP (R01137, EC 2.7.4.6). Catalysed by nucleoside-diphosphate kinase: NME7, 102061231, 102061405, 102066627; adenylate/nucleoside-diphosphate kinase: AK9.
Step 3: New starting compound: GDP => dGDP. dGDP + Thioredoxin disulfide + H2O <=> GDP + Thioredoxin (R02019, EC 1.17.4.1). Catalysed by ribonucleoside-diphosphate reductase subunit M1: RRM1; ribonucleoside-diphosphate reductase subunit M2: RRM2, RRM2B.
Step 4: dGDP => dGTP. ATP + dGDP <=> ADP + dGTP (R01857, EC 2.7.4.6). Catalysed by nucleoside-diphosphate kinase: NME7, 102061231, 102061405, 102066627; adenylate/nucleoside-diphosphate kinase: AK9.
Step 5: New starting compound: CDP => dCDP. dCDP + Thioredoxin disulfide + H2O <=> Thioredoxin + CDP (R02024, EC 1.17.4.1). Catalysed by ribonucleoside-diphosphate reductase subunit M1: RRM1; ribonucleoside-diphosphate reductase subunit M2: RRM2, RRM2B.
Step 6: dCDP <=> dCTP. ATP + dCDP <=> ADP + dCTP (R02326, EC 2.7.4.6). Catalysed by nucleoside-diphosphate kinase: NME7, 102061231, 102061405, 102066627; adenylate/nucleoside-diphosphate kinase: AK9.
Step 7: New starting compound: UDP => dUDP. Reaction R02018 (RRM1, RRM2, RRM2B), as in step 1 of reaction sequence 2.
Step 8: dUDP <=> dUTP. Reaction R02331 (NME7, 102061231, 102061405, 102066627, AK9), as in step 2 of reaction sequence 2.

[Reaction sequence 5]
Step 1: L-Glutamine => Carbamoyl phosphate. 2 ATP + L-Glutamine + HCO3- + H2O <=> 2 ADP + Orthophosphate + L-Glutamate + Carbamoyl phosphate (R00575, EC 6.3.5.5). Catalysed by carbamoyl-phosphate synthase / aspartate carbamoyltransferase / dihydroorotase: CAD (102074924).
Step 2: Carbamoyl phosphate => N-Carbamoyl-L-aspartate. Carbamoyl phosphate + L-Aspartate <=> Orthophosphate + N-Carbamoyl-L-aspartate (R01397, EC 2.1.3.2). Catalysed by carbamoyl-phosphate synthase / aspartate carbamoyltransferase / dihydroorotase: CAD.
Step 3: N-Carbamoyl-L-aspartate <=> (S)-Dihydroorotate. (S)-Dihydroorotate + H2O <=> N-Carbamoyl-L-aspartate (R01993, EC 3.5.2.3). Catalysed by carbamoyl-phosphate synthase / aspartate carbamoyltransferase / dihydroorotase: CAD.
Step 4: (S)-Dihydroorotate <=> Orotate. (S)-Dihydroorotate + Quinone <=> Orotate + Hydroquinone (R01868, EC 1.3.5.2). Catalysed by dihydroorotate dehydrogenase: DHODH (102070027).
Step 5: Orotate + 5-Phospho-alpha-D-ribose 1-diphosphate <=> Orotidine 5'-phosphate. Orotidine 5'-phosphate + Diphosphate <=> Orotate + 5-Phospho-alpha-D-ribose 1-diphosphate (R01870, EC 2.4.2.10). Catalysed by uridine monophosphate synthetase: UMPS (102070174).
Step 6: Orotidine 5'-phosphate => UMP. Orotidine 5'-phosphate <=> UMP + CO2 (R00965, EC 4.1.1.23). Catalysed by uridine monophosphate synthetase: UMPS.

[Further reactions]
UMP => Uridine. UMP + H2O <=> Uridine + Orthophosphate (R00963, EC 3.1.3.5). Catalysed by 5'-nucleotidase: 102070592, NT5M (102063772), NT5C2 (102070103), NT5C1A (102062669), NT5C (102074562), NT5C1B (102065572); 5'-nucleotidase: NT5E (102072772).
Uridine => UMP. ATP + Uridine <=> ADP + UMP (R00964, EC 2.7.1.48). Catalysed by uridine kinase: UCKL1 (102075249), UCK1 (102067816), UCK2 (102062967).
Uracil <=> Pseudouridine 5'-phosphate. Uracil + D-Ribose 5-phosphate <=> Pseudouridine 5'-phosphate + H2O (R01055, EC 4.2.1.70). Catalysed by pseudouridylate synthase / pseudouridine kinase: 102073347.
Uridine => UMP. UTP + Uridine <=> UDP + UMP (R00967). Catalysed by uridine kinase: UCKL1, UCK1, UCK2.
Uridine => UMP. GTP + Uridine <=> GDP + UMP (R00968, EC 2.7.1.48). Catalysed by uridine kinase: UCKL1, UCK1, UCK2.
Uridine => UMP. ITP + Uridine <=> IDP + UMP (R00970). Catalysed by uridine kinase: UCKL1, UCK1, UCK2.
Uridine <=> Uracil. Uridine + Orthophosphate <=> Uracil + alpha-D-Ribose 1-phosphate (R01876, EC 2.4.2.3). Catalysed by uridine phosphorylase: UPP1 (102071289), UPP2 (102072559).
Uridine => UMP. dGTP + Uridine <=> dGDP + UMP (R01880). Catalysed by uridine kinase: UCKL1, UCK1, UCK2.
Uridine => UMP. dTTP + Uridine <=> dTDP + UMP (R02097). Catalysed by uridine kinase: UCKL1, UCK1, UCK2.
Uridine => UMP. dCTP + Uridine <=> dCDP + UMP (R02327). Catalysed by uridine kinase: UCKL1, UCK1, UCK2.
Uridine => UMP. dUTP + Uridine <=> dUDP + UMP (R02332). Catalysed by uridine kinase: UCKL1, UCK1, UCK2.
UDP => UMP. UDP + H2O <=> UMP + Orthophosphate (R00155, EC 3.6.1.5, 3.6.1.6). Catalysed by apyrase: ENTPD8 (102066915), ENTPD3 (102072513), ENTPD1 (102065192), 106629640; ectonucleoside triphosphate diphosphohydrolase 5/6: ENTPD6 (102074278), ENTPD5 (102071276); soluble calcium-activated nucleotidase 1: 106629946; ectonucleoside triphosphate diphosphohydrolase 4: ENTPD4 (102070148).
dUMP => dUDP. ATP + dUMP <=> ADP + dUDP (R02098, EC 2.7.4.9). Catalysed by dTMP kinase: DTYMK.
dUMP => Deoxyuridine. dUMP + H2O <=> Deoxyuridine + Orthophosphate (R02102, EC 3.1.3.5, 3.1.3.89). Catalysed by 5'-nucleotidase: 102070592, NT5M, NT5C2, NT5C1A, NT5C, NT5C1B; 5'-deoxynucleotidase: HDDC2 (102064464); 5'-nucleotidase: NT5E.
Deoxyuridine => dUMP. ATP + Deoxyuridine <=> ADP + dUMP (R02099, EC 2.7.1.21). Catalysed by thymidine kinase: TK2 (102065981), TK1 (102071084).
Deoxyuridine <=> Uracil. Deoxyuridine + Orthophosphate <=> Uracil + 2-Deoxy-D-ribose 1-phosphate (R02484, EC 2.4.2.3). Catalysed by uridine phosphorylase: UPP1, UPP2.
dTMP => Thymidine. dTMP + H2O <=> Thymidine + Orthophosphate (R01569, EC 3.1.3.5, 3.1.3.89). Catalysed by 5'-nucleotidase: 102070592, NT5M, NT5C2, NT5C1A, NT5C, NT5C1B; 5'-deoxynucleotidase: HDDC2; 5'-nucleotidase: NT5E.
Thymidine => dTMP. ATP + Thymidine <=> ADP + dTMP (R01567, EC 2.7.1.21). Catalysed by thymidine kinase: TK2, TK1.
dTDP => dTMP. dTDP + H2O <=> dTMP + Orthophosphate (R02092, EC 3.6.1.5). Catalysed by apyrase: ENTPD8, ENTPD3, ENTPD1, 106629640.
dTTP => dTDP. dTTP + H2O <=> dTDP + Orthophosphate (R02095, EC 3.6.1.5). Catalysed by apyrase: ENTPD8, ENTPD3, ENTPD1, 106629640.
dTTP => dTMP. dTTP + H2O <=> dTMP + Diphosphate (R11323, EC 3.6.1.9, 3.6.1.-). Catalysed by ectonucleotide pyrophosphatase/phosphodiesterase family member 1/3: ENPP1 (102065298), ENPP3 (102066618); putative bifunctional nucleoside triphosphate pyrophosphatase / methyltransferase: ASMTL (102061351).
UTP => UDP. UTP + H2O <=> UDP + Orthophosphate (R00159, EC 3.6.1.5). Catalysed by apyrase: ENTPD8, ENTPD3, ENTPD1, 106629640.
UTP => UMP. UTP + H2O <=> UMP + Diphosphate (R00662, EC 3.6.1.9, 3.6.1.-). Catalysed by ectonucleotide pyrophosphatase/phosphodiesterase family member 1/3: ENPP1, ENPP3; putative bifunctional nucleoside triphosphate pyrophosphatase / methyltransferase: ASMTL.
CTP => CMP. CTP + H2O <=> CMP + Diphosphate (R00515, EC 3.6.1.9, 3.6.1.-). Catalysed by ectonucleotide pyrophosphatase/phosphodiesterase family member 1/3: ENPP1, ENPP3; putative bifunctional nucleoside triphosphate pyrophosphatase / methyltransferase: ASMTL.
Cytidine => CMP. ATP + Cytidine <=> ADP + CMP (R00513, EC 2.7.1.48). Catalysed by uridine kinase: UCKL1, UCK1, UCK2.
CMP => Cytidine. CMP + H2O <=> Cytidine + Orthophosphate (R00511, EC 3.1.3.5, 3.1.3.91). Catalysed by 5'-nucleotidase: 102070592, NT5M, NT5C2, NT5C1A, NT5C, NT5C1B; 5'-nucleotidase: NT5E; 7-methylguanosine nucleotidase: NT5C3B (102064033), NT5C3A (102072184).
Cytidine => CMP. UTP + Cytidine <=> UDP + CMP (R00516). Catalysed by uridine kinase: UCKL1, UCK1, UCK2.
CMP <=> CDP. ATP + CMP <=> ADP + CDP (R00512, EC 2.7.4.14). Catalysed by UMP-CMP kinase: CMPK1; UMP-CMP kinase 2, mitochondrial: CMPK2.
CDP => CMP. CDP + H2O <=> CMP + Orthophosphate (R00514, EC 3.6.1.5). Catalysed by apyrase: ENTPD8, ENTPD3, ENTPD1, 106629640.
dCMP => dUMP. dCMP + H2O <=> dUMP + Ammonia (R01663, EC 3.5.4.12). Catalysed by dCMP deaminase: DCTD (102072824).
dCMP => Deoxycytidine. dCMP + H2O <=> Deoxycytidine + Orthophosphate (R01664, EC 3.1.3.5, 3.1.3.89). Catalysed by 5'-nucleotidase: 102070592, NT5M, NT5C2, NT5C1A, NT5C, NT5C1B; 5'-deoxynucleotidase: HDDC2; 5'-nucleotidase: NT5E.
Deoxycytidine => dCMP. ATP + Deoxycytidine <=> ADP + dCMP (R01666, EC 2.7.1.74). Catalysed by deoxycitidine/deoxyadenosine/deoxyguanosine kinase: DCK (102072849).
dCMP <=> dCDP. ATP + dCMP <=> ADP + dCDP (R01665, EC 2.7.4.14). Catalysed by UMP-CMP kinase: CMPK1; UMP-CMP kinase 2, mitochondrial: CMPK2.
2'-Deoxy-5-hydroxymethylcytidine-5'-diphosphate => 2'-Deoxy-5-hydroxymethylcytidine-5'-triphosphate. 2'-Deoxy-5-hydroxymethylcytidine-5'-diphosphate + ATP <=> 2'-Deoxy-5-hydroxymethylcytidine-5'-triphosphate + ADP (R00139, EC 2.7.4.6). Catalysed by nucleoside-diphosphate kinase: NME7, 102061231, 102061405, 102066627.
Deoxycytidine => Deoxyuridine. Deoxycytidine + H2O <=> Deoxyuridine + Ammonia (R02485, EC 3.5.4.5). Catalysed by cytidine deaminase: CDA (102072443).
Cytidine => CMP. GTP + Cytidine <=> GDP + CMP (R00517, EC 2.7.1.48). Catalysed by uridine kinase: UCKL1, UCK1, UCK2.
Cytidine => CMP. dATP + Cytidine <=> dADP + CMP (R01548). Catalysed by uridine kinase: UCKL1, UCK1, UCK2.
Cytidine => Uridine. Cytidine + H2O <=> Uridine + Ammonia (R01878, EC 3.5.4.5). Catalysed by cytidine deaminase: CDA.
Cytidine => CMP. dGTP + Cytidine <=> dGDP + CMP (R02091). Catalysed by uridine kinase: UCKL1, UCK1, UCK2.
Cytidine => CMP. dCTP + Cytidine <=> dCDP + CMP (R02371). Catalysed by uridine kinase: UCKL1, UCK1, UCK2.
Cytidine => CMP. dUTP + Cytidine <=> dUDP + CMP (R02372). Catalysed by uridine kinase: UCKL1, UCK1, UCK2.
CTP => CDP. CTP + H2O <=> CDP + Orthophosphate (R00569, EC 3.6.1.5). Catalysed by apyrase: ENTPD8, ENTPD3, ENTPD1, 106629640.
P1,P4-Bis(5'-uridyl) tetraphosphate => UTP. P1,P4-Bis(5'-uridyl) tetraphosphate + H2O <=> UTP + UMP (R00969, EC 3.6.1.17). Catalysed by bis(5'-nucleosidyl)-tetraphosphatase: NUDT2 (106629169).
Pseudouridine => Pseudouridine 5'-phosphate. ATP + Pseudouridine <=> ADP + Pseudouridine 5'-phosphate (R03315, EC 2.7.1.83). Catalysed by pseudouridylate synthase / pseudouridine kinase: 102073347.

Name of this pathway: Pyrimidine metabolism - Zonotrichia albicollis (white-throated sparrow)
KEGG pathway zab00240
Class: Metabolism > Nucleotide metabolism

[Modules complete in this genome]
Pyrimidine degradation, uracil => beta-alanine, thymine => 3-aminoisobutanoate (M00046)
Pyrimidine ribonucleotide biosynthesis, UMP => UDP/UTP,CDP/CTP (M00052)
Deoxyribonucleotide biosynthesis, ADP/GDP/CDP/UDP => dATP/dGTP/dCTP/dUTP (M00053)
Pyrimidine deoxyribonucleotide biosynthesis, UDP => dTTP (M00938)
